Organism: Vaccinium macrocarpon
Source: MapMan bin assignment (PLAZA 5.0)

Synthase (1):
vmacro15815

Deacylase (2):
vmacro21702, vmacro04328

MapMan bin: Lipid metabolism > glycerolipid biosynthesis > cardiolipin
Identifier: 5.2.8
Parent bin: Lipid metabolism > glycerolipid biosynthesis
Child terms with annotated genes: Lipid metabolism > glycerolipid biosynthesis > cardiolipin > cardiolipin synthase (1); Lipid metabolism > glycerolipid biosynthesis > cardiolipin > cardiolipin deacylase (2)
